Adenosylcobalamin biosynthesis in Actinopolyspora alba

Class: Cofactor biosynthesis. Proteins placed by automatic annotation (unreviewed entries).

Sub-pathway: cob(II)yrinate a,c-diamide from precorrin-2 (aerobic route)
Step 9 of 10: hydrogenobyrinic acid a,c-diamide synthase (glutamine-hydrolyzing) (EC 6.3.5.9). Genes: cobB (SAMN04487819_10331, A0A1I1V1P6)
  hydrogenobyrinate + 2 L-glutamine + 2 ATP + 2 H2O = hydrogenobyrinate a,c-diamide + 2 L-glutamate + 2 ADP + 2 phosphate + 2 H(+) [RHEA:12544]

Sub-pathway: cob(II)yrinate a,c-diamide from sirohydrochlorin (anaerobic route)
Step 6 of 10: cobalt-precorrin-5B (C(1))-methyltransferase (EC 2.1.1.195). Genes: cbiD (SAMN04487819_10345, A0A1I1V201)
  Co-precorrin-5B + S-adenosyl-L-methionine = Co-precorrin-6A + S-adenosyl-L-homocysteine [RHEA:26285]

Sub-pathway: adenosylcobalamin from cob(II)yrinate a,c-diamide
Step 2 of 7: corrinoid adenosyltransferase (EC 2.5.1.17). Genes: SAMN04487819_102241 (A0A1I1UJM4)
  2 cob(II)alamin + reduced [electron-transfer flavoprotein] + 2 ATP = 2 adenosylcob(III)alamin + 2 triphosphate + oxidized [electron-transfer flavoprotein] + 3 H(+) [RHEA:28671]
  2 cob(II)yrinate a,c diamide + reduced [electron-transfer flavoprotein] + 2 ATP = 2 adenosylcob(III)yrinate a,c-diamide + 2 triphosphate + oxidized [electron-transfer flavoprotein] + 3 H(+) [RHEA:11528]
Step 5 of 7: adenosylcobinamide-phosphate guanylyltransferase (EC 2.7.7.62); adenosylcobinamide kinase (EC 2.7.1.156). Genes: SAMN04487819_10737 (A0A1I1XDR5)
  adenosylcob(III)inamide phosphate + GTP + H(+) = adenosylcob(III)inamide-GDP + diphosphate [RHEA:22712]
  adenosylcob(III)inamide + GTP = adenosylcob(III)inamide phosphate + GDP + H(+) [RHEA:15765]
  adenosylcob(III)inamide + ATP = adenosylcob(III)inamide phosphate + ADP + H(+) [RHEA:15769]
Step 7 of 7: adenosylcobinamide-GDP ribazoletransferase (EC 2.7.8.26). Genes: cobS (SAMN04487819_10735, A0A1I1XBK4)
  alpha-ribazole + adenosylcob(III)inamide-GDP = adenosylcob(III)alamin + GMP + H(+) [RHEA:16049]
  alpha-ribazole 5'-phosphate + adenosylcob(III)inamide-GDP = adenosylcob(III)alamin 5'-phosphate + GMP + H(+) [RHEA:23560]

Not placed at a step:
Other members. Genes: cobQ (SAMN04487819_1036, A0A1I1V0M8), SAMN04487819_10332 (A0A1I1V1A9), SAMN04487819_10342 (A0A1I1V1V5), SAMN04487819_10346 (A0A1I1V1Z1), SAMN04487819_10343 (A0A1I1V256), SAMN04487819_10347 (A0A1I1V2I4), SAMN04487819_10333 (A0A1I1V700), SAMN04487819_10344 (A0A1I1V9E3), cobD (SAMN04487819_11638, A0A1I2BFZ2)
